A KEGG organism pathway
Organism: Maribacter cobaltidurans (Prokaryotes > Bacteria > Bacteroidota > Maribacter)
Derived from the reference map by orthology, which does not show that the pathway is active here.

Reaction sequence 1
1) 5-Phospho-alpha-D-ribose 1-diphosphate <=> 1-(5-Phospho-D-ribosyl)-ATP. 1-(5-Phospho-D-ribosyl)-ATP + Diphosphate <=> ATP + 5-Phospho-alpha-D-ribose 1-diphosphate (R01071, EC 2.4.2.17). Catalysed by ATP phosphoribosyltransferase: CJ263_18985.
2) 1-(5-Phospho-D-ribosyl)-ATP => Phosphoribosyl-AMP. 1-(5-Phospho-D-ribosyl)-ATP + H2O <=> Phosphoribosyl-AMP + Diphosphate (R04035, EC 3.6.1.31). Catalysed by phosphoribosyl-AMP cyclohydrolase / phosphoribosyl-ATP pyrophosphohydrolase: CJ263_19035.
3) Phosphoribosyl-AMP => 5-(5-Phospho-D-ribosylaminoformimino)-1-(5-phosphoribosyl)-imidazole-4-carboxamide. Phosphoribosyl-AMP + H2O <=> 5-(5-Phospho-D-ribosylaminoformimino)-1-(5-phosphoribosyl)-imidazole-4-carboxamide (R04037, EC 3.5.4.19). Catalysed by phosphoribosyl-AMP cyclohydrolase / phosphoribosyl-ATP pyrophosphohydrolase: CJ263_19035.
4) 5-(5-Phospho-D-ribosylaminoformimino)-1-(5-phosphoribosyl)-imidazole-4-carboxamide <=> N-(5'-Phospho-D-1'-ribulosylformimino)-5-amino-1-(5''-phospho-D-ribosyl)-4-imidazolecarboxamide (R04640, EC 5.3.1.16). Catalysed by phosphoribosylformimino-5-aminoimidazole carboxamide ribotide isomerase: hisA (CJ263_19015).
5) N-(5'-Phospho-D-1'-ribulosylformimino)-5-amino-1-(5''-phospho-D-ribosyl)-4-imidazolecarboxamide => D-erythro-1-(Imidazol-4-yl)glycerol 3-phosphate. N-(5'-Phospho-D-1'-ribulosylformimino)-5-amino-1-(5''-phospho-D-ribosyl)-4-imidazolecarboxamide + L-Glutamine <=> D-erythro-1-(Imidazol-4-yl)glycerol 3-phosphate + 1-(5'-Phosphoribosyl)-5-amino-4-imidazolecarboxamide + L-Glutamate (R04558, EC 4.3.2.10). Catalysed by imidazole glycerol-phosphate synthase subunit HisF: CJ263_19025, CJ263_08120; imidazole glycerol-phosphate synthase subunit HisH: hisH (CJ263_19005), hisH (CJ263_08115).
6) D-erythro-1-(Imidazol-4-yl)glycerol 3-phosphate => 3-(Imidazol-4-yl)-2-oxopropyl phosphate. D-erythro-1-(Imidazol-4-yl)glycerol 3-phosphate <=> 3-(Imidazol-4-yl)-2-oxopropyl phosphate + H2O (R03457, EC 4.2.1.19). Catalysed by imidazoleglycerol-phosphate dehydratase / histidinol-phosphatase: CJ263_19000.
7) 3-(Imidazol-4-yl)-2-oxopropyl phosphate <=> L-Histidinol phosphate. L-Histidinol phosphate + 2-Oxoglutarate <=> 3-(Imidazol-4-yl)-2-oxopropyl phosphate + L-Glutamate (R03243, EC 2.6.1.9). Catalysed by histidinol-phosphate aminotransferase: CJ263_09015, hisC (CJ263_18995), hisC (CJ263_11305), CJ263_20765.
8) L-Histidinol phosphate => L-Histidinol. L-Histidinol phosphate + H2O <=> L-Histidinol + Orthophosphate (R03013, EC 3.1.3.15). Catalysed by imidazoleglycerol-phosphate dehydratase / histidinol-phosphatase: CJ263_19000.
9) L-Histidinol => L-Histidinal. L-Histidinol + NAD+ <=> L-Histidinal + NADH + H+ (R03012, EC 1.1.1.23). Catalysed by histidinol dehydrogenase: hisD (CJ263_18990).
10) L-Histidinal => L-Histidine. L-Histidinal + H2O + NAD+ <=> L-Histidine + NADH + H+ (R01163, EC 1.1.1.23). Catalysed by histidinol dehydrogenase: hisD.

Reaction sequence 2 (genes listed for only part of it)
1) L-Histidine => Urocanate. L-Histidine <=> Urocanate + Ammonia (R01168, EC 4.3.1.3). Catalysed by histidine ammonia-lyase: hutH (CJ263_05195), CJ263_06025.
2) Urocanate => 4-Imidazolone-5-propanoate. 4-Imidazolone-5-propanoate <=> Urocanate + H2O (R02914, EC 4.2.1.49). Catalysed by urocanate hydratase: CJ263_05205.
3) 4-Imidazolone-5-propanoate => N-Formimino-L-glutamate. 4-Imidazolone-5-propanoate + H2O <=> N-Formimino-L-glutamate (R02288, EC 3.5.2.7). Catalysed by imidazolonepropionase: CJ263_05200.
4) N-Formimino-L-glutamate => N-Formyl-L-glutamate. Reaction R02286. No gene is listed for this step.
5) N-Formyl-L-glutamate => L-Glutamate. Reaction R00525. No gene is listed for this step.
* Alternative to steps 4-5: N-Formimino-L-glutamate => L-Glutamate. N-Formimino-L-glutamate + H2O <=> L-Glutamate + Formamide (R02285, EC 3.5.3.8). Catalysed by formiminoglutamase: hutG (CJ263_05210).

Further reactions
* L-Histidine => Hercynine. L-Histidine + 3 S-Adenosyl-L-methionine + H+ <=> Hercynine + 3 S-Adenosyl-L-homocysteine (R01169, EC 2.1.1.44). Catalysed by L-histidine Nalpha-methyltransferase: egtD (CJ263_13035).
* N-Methylhistamine => Methylimidazole acetaldehyde. N-Methylhistamine + H2O + Oxygen <=> Methylimidazole acetaldehyde + Ammonia + Hydrogen peroxide (R04674, EC 1.4.3.4). Catalysed by monoamine oxidase: CJ263_02540.

Name of this pathway: Histidine metabolism - Maribacter cobaltidurans
KEGG pathway marb00340
Class: Metabolism > Amino acid metabolism

Modules complete in this genome
* Histidine biosynthesis, PRPP => histidine (M00026)
* Histidine degradation, histidine => N-formiminoglutamate => glutamate (M00045)
